One subsystem of Chlorella Ohadii GEM (fayazsoleymani/c_ohadii_GEM), a genome-scale metabolic model of Chlorella ohadii: 11 reactions and 14 genes.
The model file names no subsystems; reactions are grouped by the subsystem or pathway that their identifiers have in BiGG, VMH, KEGG or MetaCyc, so a group may be only a fragment of its pathway.

1. tamoxifen,NADPH:oxygen oxidoreductase (N-oxide-forming)
   tamoxifen + NADPH + oxygen + H+ → Tamoxifen N-oxide + NADP+ + H2O  (cytoplasm)
   Genes: KAI7844346.1 or KAI7838917.1

2. 4-glutathionyl cyclophosphamide hydrolase
   Aldophosphamide + glutathione → 4-Glutathionyl cyclophosphamide + H2O  (cytoplasm)
   Genes: KAI7842899.1

3. alcophosphamide:NAD+ oxidoreductase
   Aldophosphamide + NADH + H+ → Alcophosphamide + NAD+  (cytoplasm)
   Genes: KAI7836929.1

4. 2-phenyl-1,3-propanediol monocarbamate:NAD+ oxidoreductase
   2-Phenyl-1,3-propanediol monocarbamate + NAD+ → 3-Carbamoyl-2-phenylpropionaldehyde + NADH + H+  (cytoplasm)
   Genes: KAI7836929.1

5. 4-hydroxy-5-phenyltetrahydro-1,3-oxazin-2-one:NAD+ oxidoreductase
   4-Hydroxy-5-phenyltetrahydro-1,3-oxazin-2-one + NAD+ → 5-Phenyl-1,3-oxazinane-2,4-dione + NADH + H+  (cytoplasm)
   Genes: KAI7836929.1

6. Citalopram:oxygen oxidoreductase(deaminating)(flavin-containing)
   Citalopram + oxygen + H2O → Citalopram aldehyde + dimethylamine + hydrogen peroxide  (cytoplasm)
   Genes: KAI7841213.1 or KAI7837241.1 or KAI7838052.1 or KAI7838053.1 or KAI7839402.1 or KAI7842303.1 or KAI7842911.1 or KAI7845494.1 or KAI7846465.1

7. citalopram aldehyde:oxygen oxidoreductase
   Citalopram aldehyde + oxygen + H2O → Citalopram propionic acid + hydrogen peroxide  (cytoplasm)
   Genes: KAI7844612.1

8. Demethylcitalopram:oxygen oxidoreductase(deaminating)(flavin-containing)
   Demethylcitalopram + oxygen + H2O → Citalopram aldehyde + hydrogen peroxide + methylamine  (cytoplasm)
   Genes: KAI7841213.1 or KAI7837241.1 or KAI7838052.1 or KAI7838053.1 or KAI7839402.1 or KAI7842303.1 or KAI7842911.1 or KAI7845494.1 or KAI7846465.1

9. didemethylcitalopram:oxygen oxidoreductase(deaminating)(flavin-containing)
   Didemethylcitalopram + oxygen + H2O → ammonia + Citalopram aldehyde + hydrogen peroxide  (cytoplasm)
   Genes: KAI7841213.1 or KAI7837241.1 or KAI7838052.1 or KAI7838053.1 or KAI7839402.1 or KAI7842303.1 or KAI7842911.1 or KAI7845494.1 or KAI7846465.1

10. rxn11807
   Aldophosphamide → acrolein + Phosphoramide mustard  (cytoplasm)

11. rxn11817
   Aldoifosfamide → acrolein + Isophosphoramide mustard  (cytoplasm)

Subsystem: Drug metabolism - cytochrome P450